Pathway: Terpenoid backbone biosynthesis - Pseudoprevotella muciniphila
KEGG pathway alq00900
Organism: Pseudoprevotella muciniphila (Prokaryotes > Bacteria > Bacteroidota > Pseudoprevotella)
Genes are placed on KEGG's reference pathway by orthology. The organism may not use every step.
Class: Metabolism > Metabolism of terpenoids and polyketides

## C5 isoprenoid biosynthesis, non-mevalonate pathway (module M00096, partly present)
1) D-Glyceraldehyde 3-phosphate + Pyruvate <=> 1-Deoxy-D-xylulose 5-phosphate. Pyruvate + D-Glyceraldehyde 3-phosphate <=> 1-Deoxy-D-xylulose 5-phosphate + CO2 (R05636, EC 2.2.1.7). Catalysed by 1-deoxy-D-xylulose-5-phosphate synthase: dxs (C7Y71_004165).
2) 1-Deoxy-D-xylulose 5-phosphate => 2-C-Methyl-D-erythritol 4-phosphate. 2-C-Methyl-D-erythritol 4-phosphate + NADP+ <=> 1-Deoxy-D-xylulose 5-phosphate + NADPH + H+ (R05688, EC 1.1.1.267). Catalysed by 1-deoxy-D-xylulose-5-phosphate reductoisomerase: C7Y71_001145.
3) 2-C-Methyl-D-erythritol 4-phosphate => 4-(Cytidine 5'-diphospho)-2-C-methyl-D-erythritol. Reaction R05633. No gene is listed for this step.
4) 4-(Cytidine 5'-diphospho)-2-C-methyl-D-erythritol => 2-Phospho-4-(cytidine 5'-diphospho)-2-C-methyl-D-erythritol. 4-(Cytidine 5'-diphospho)-2-C-methyl-D-erythritol + ATP <=> 2-Phospho-4-(cytidine 5'-diphospho)-2-C-methyl-D-erythritol + ADP (R05634, EC 2.7.1.148). Catalysed by 4-diphosphocytidyl-2-C-methyl-D-erythritol kinase: C7Y71_001300.
5) 2-Phospho-4-(cytidine 5'-diphospho)-2-C-methyl-D-erythritol => 2-C-Methyl-D-erythritol 2,4-cyclodiphosphate. 2-Phospho-4-(cytidine 5'-diphospho)-2-C-methyl-D-erythritol <=> 2-C-Methyl-D-erythritol 2,4-cyclodiphosphate + CMP (R05637, EC 4.6.1.12). Catalysed by 2-C-methyl-D-erythritol 2,4-cyclodiphosphate synthase: C7Y71_000665.
6) 2-C-Methyl-D-erythritol 2,4-cyclodiphosphate => 1-Hydroxy-2-methyl-2-butenyl 4-diphosphate. 2-C-Methyl-D-erythritol 2,4-cyclodiphosphate + 2 Reduced ferredoxin <=> 1-Hydroxy-2-methyl-2-butenyl 4-diphosphate + H2O + 2 Oxidized ferredoxin (R08689, EC 1.17.7.1). Catalysed by (E)-4-hydroxy-3-methylbut-2-enyl-diphosphate synthase: C7Y71_006525. Alternatively: 1-Hydroxy-2-methyl-2-butenyl 4-diphosphate + H2O + Oxidized flavodoxin <=> 2-C-Methyl-D-erythritol 2,4-cyclodiphosphate + Reduced flavodoxin (R10859, EC 1.17.7.3). Catalysed by (E)-4-hydroxy-3-methylbut-2-enyl-diphosphate synthase: C7Y71_006525.
7) 1-Hydroxy-2-methyl-2-butenyl 4-diphosphate => Isopentenyl diphosphate. 1-Hydroxy-2-methyl-2-butenyl 4-diphosphate + 2 Reduced ferredoxin + 2 H+ <=> Isopentenyl diphosphate + 2 Oxidized ferredoxin + H2O (R05884, EC 1.17.7.4). Catalysed by 4-hydroxy-3-methylbut-2-en-1-yl diphosphate reductase: C7Y71_008855.
8) Isopentenyl diphosphate <=> Dimethylallyl diphosphate. Reaction R01123. No gene is listed for this step.

## C10-C20 isoprenoid biosynthesis, bacteria (module M00364, partly present)
1) Dimethylallyl diphosphate + Isopentenyl diphosphate => Geranyl diphosphate. Dimethylallyl diphosphate + Isopentenyl diphosphate <=> Diphosphate + Geranyl diphosphate (R01658, EC 2.5.1.1). Catalysed by geranylgeranyl diphosphate synthase, type II: C7Y71_008875.
2) Geranyl diphosphate + Isopentenyl diphosphate => trans,trans-Farnesyl diphosphate. Geranyl diphosphate + Isopentenyl diphosphate <=> Diphosphate + trans,trans-Farnesyl diphosphate (R02003, EC 2.5.1.10). Catalysed by geranylgeranyl diphosphate synthase, type II: C7Y71_008875.
3) trans,trans-Farnesyl diphosphate + Isopentenyl diphosphate => Geranylgeranyl diphosphate. trans,trans-Farnesyl diphosphate + Isopentenyl diphosphate <=> Diphosphate + Geranylgeranyl diphosphate (R02061, EC 2.5.1.29). Catalysed by geranylgeranyl diphosphate synthase, type II: C7Y71_008875.

## Further reactions
  1-Hydroxy-2-methyl-2-butenyl 4-diphosphate => Dimethylallyl diphosphate. Dimethylallyl diphosphate + 2 Oxidized ferredoxin + H2O <=> 1-Hydroxy-2-methyl-2-butenyl 4-diphosphate + 2 Reduced ferredoxin + 2 H+ (R08210, EC 1.17.7.4). Catalysed by 4-hydroxy-3-methylbut-2-en-1-yl diphosphate reductase: C7Y71_008855.
  trans,trans-Farnesyl diphosphate => di-trans,poly-cis-Undecaprenyl diphosphate. trans,trans-Farnesyl diphosphate + 8 Isopentenyl diphosphate <=> di-trans,poly-cis-Undecaprenyl diphosphate + 8 Diphosphate (R06447, EC 2.5.1.31). Catalysed by undecaprenyl diphosphate synthase: C7Y71_007950.
  trans,trans-Farnesyl diphosphate => all-trans-Octaprenyl diphosphate. trans,trans-Farnesyl diphosphate + 5 Isopentenyl diphosphate <=> all-trans-Octaprenyl diphosphate + 5 Diphosphate (R09248, EC 2.5.1.90). Catalysed by octaprenyl-diphosphate synthase: C7Y71_006880.
